NOTCH3 Activation and Transmission of Signal to the Nucleus

Organism: Rattus norvegicus
Source: Reactome R-RNO-9013507; GO: Notch signaling pathway (GO:0007219)

Inferred computationally, by protein orthology, from the curated human pathway; names of forms and residue numbers follow that pathway's proteins.

Parent pathway: Signaling by NOTCH3
Child pathways:
- Noncanonical activation of NOTCH3

Evidence (PubMed): 15533827, 19208840, 10958687, 20804727, 19640841, 25125655, 24842903, 25356737

Steps, following the curated links (steps without a link are placed after those that make their inputs):

Reaction 1: NOTCH3-ligand complex is cleaved to produce NEXT3
Reaction: Ub-DLL/JAG:NOTCH3 -> Notch3(1629-2321) + Ub-DLL/JAG:NOTCH3(40-1628)
Location: plasma membrane
Catalyst: ADAM10:Zn2+, metallopeptidase activity
Where:
  Ub-DLL/JAG:NOTCH3 = any of Ub-DLL1:NOTCH3, Ub-DLL4:NOTCH3, Ub-JAG1:NOTCH3, Ub-JAG2:NOTCH3
  Ub-DLL1:NOTCH3 = complex of NOTCH3, Ub-DLL1
  NOTCH3 = complex of 14xGlcS-10xFucT-4xFucS-NOTCH3(40-1571), NOTCH3(1572-2321)
  14xGlcS-10xFucT-4xFucS-NOTCH3(40-1571): with O-fucosyl-L-threonine at 173, O-fucosyl-L-threonine at 211, O-fucosyl-L-threonine at 250, O-fucosyl-L-threonine at 290, O-fucosyl-L-threonine at 328, O-fucosyl-L-threonine at 445, O-fucosyl-L-serine at 671, O-fucosyl-L-threonine at 748, O-fucosyl-L-serine at 863, O-fucosyl-L-threonine at 938, O-fucosyl-L-threonine at 1098, O-fucosyl-L-serine at 1136, O-fucosyl-L-threonine at 1181, O-fucosyl-L-serine at 1349, O-glucosyl-L-serine at 84, O-glucosyl-L-serine at 125, O-glucosyl-L-serine at 357, O-glucosyl-L-serine at 437, O-glucosyl-L-serine at 475, O-glucosyl-L-serine at 513, O-glucosyl-L-serine at 588, O-glucosyl-L-serine at 626, O-glucosyl-L-serine at 663, O-glucosyl-L-serine at 740, O-glucosyl-L-serine at 893, O-glucosyl-L-serine at 968, O-glucosyl-L-serine at 1128, O-glucosyl-L-serine at 1252
  Ub-DLL1: with ubiquitinylated lysine
  Ub-DLL4:NOTCH3 = complex of NOTCH3, Ub-DLL4
  Ub-DLL4: with ubiquitinylated lysine
  Ub-JAG1:NOTCH3 = complex of Ub-JAG1, NOTCH3
  Ub-JAG1: with ubiquitinylated lysine
  Ub-JAG2:NOTCH3 = complex of Ub-JAG2, NOTCH3
  Ub-JAG2: with ubiquitinylated lysine
  Ub-DLL/JAG:NOTCH3(40-1628) = any of Ub-DLL1:NOTCH3(40-1628), Ub-DLL4:NOTCH3(40-1628), Ub-JAG1:NOTCH3(40-1628), Ub-JAG2:NOTCH3(40-1628)
  Ub-DLL1:NOTCH3(40-1628) = complex of Ub-DLL1, NOTCH3(40-1628)
  Ub-DLL4:NOTCH3(40-1628) = complex of NOTCH3(40-1628), Ub-DLL4
  Ub-JAG1:NOTCH3(40-1628) = complex of Ub-JAG1, NOTCH3(40-1628)
  Ub-JAG2:NOTCH3(40-1628) = complex of Ub-JAG2, NOTCH3(40-1628)
  ADAM10:Zn2+ = complex of Zn2+, ADAM10
Evidence (PubMed): 24842903
Followed by: step 3, step 2

Reaction 2: NEXT3 is cleaved to produce NICD3
Reaction: Notch3(1629-2321) [plasma membrane] -> Notch3(1662-2321) [cytosol] + NOTCH3(1629-1661) [plasma membrane]
Catalyst: gamma-secretase complex [plasma membrane], aspartic-type endopeptidase activity (active unit: PSEN) (EC 3.4.23.-)
Where:
  gamma-secretase complex = complex of Psenen, APH-1, PSEN, NCSTN
  APH-1 = any of Aph1b, APH1A (Ca14)
  PSEN = any of Psen2 dimer, PSEN1
  Psen2 dimer = complex of Psen2(1-297), Psen2(298-448)
  PSEN1 = complex of Psen1(1-298), PSEN1(299-467)
Evidence (PubMed): 24842903
Followed by: step 5, step 3

Reaction 3: NOTCH3 binds WWP2
Reaction: Notch3(1629-2321) [plasma membrane] + WWP2 [cytosol] -> NEXT3,NICD3:WWP2 [cytosol]
Where:
  NEXT3,NICD3:WWP2 = complex of Notch3(1629-2321), WWP2
Evidence (PubMed): 25356737
Followed by: step 4

Reaction 4: WWP2 ubiquitinates NOTCH3
Reaction: ubiquitin + NEXT3,NICD3:WWP2 -> Ub-NEXT3,Ub-NICD3:WWP2
Location: cytosol
Catalyst: NEXT3,NICD3:WWP2, ubiquitin protein ligase activity (active unit: WWP2) (EC 2.3.2.-)
Where:
  ubiquitin = any of Uba52(1-76), Ubc(1-76), UBB(1-76), Rps27a(1-76)
  Ub-NEXT3,Ub-NICD3:WWP2 = complex of Ub-NEXT3 (Notch3), WWP2
  Ub-NEXT3 (Notch3): with ubiquitinylated lysine
Evidence (PubMed): 25356737

Reaction 5: NOTCH3 binds activated EGFR
Reaction: EGF:p-6Y-EGFR dimer [plasma membrane] + Notch3(1662-2321) [cytosol] -> EGF:p-6Y-EGFR dimer:NICD3 [plasma membrane]
Where:
  EGF:p-6Y-EGFR dimer = complex of 2 EGF:p-6Y-EGFR
  EGF:p-6Y-EGFR = complex of p-6Y-EGFR (Egfr), EGF
  p-6Y-EGFR (Egfr): with O4'-phospho-L-tyrosine at 1016, O4'-phospho-L-tyrosine at 1069, O4'-phospho-L-tyrosine at 1092, O4'-phospho-L-tyrosine at 1110, O4'-phospho-L-tyrosine at 1172, O4'-phospho-L-tyrosine at 1197
  EGF:p-6Y-EGFR dimer:NICD3 = complex of EGF:p-6Y-EGFR dimer, Notch3(1662-2321)
Evidence (PubMed): 25125655
Follows, from another pathway: EGFR autophosphorylation (in Signaling by EGFR)
Followed by: step 6

Reaction 6: EGFR phosphorylates NOTCH3
Reaction: ATP [cytosol] + EGF:p-6Y-EGFR dimer:NICD3 [plasma membrane] -> EGF:p-6Y-EGFR dimer [plasma membrane] + phospho-Notch3 [cytosol] + ADP [cytosol]
Catalyst: EGF:p-6Y-EGFR dimer:NICD3 [plasma membrane], protein tyrosine kinase activity (active unit: EGF:p-6Y-EGFR dimer) (EC 2.7.10.2)
Where:
  phospho-Notch3: with O4'-phospho-L-tyrosine
Evidence (PubMed): 25125655

Reaction 7: NOTCH3 binds DLL4
Reaction: DLL4 + NOTCH3 -> DLL4:NOTCH3
Location: plasma membrane
Where:
  DLL4:NOTCH3 = complex of DLL4, NOTCH3
Evidence (PubMed): 15533827, 19208840

Participating genes (sub-pathways included) (20): Adam10, Aph1b, Ca14, Dll1, Dll4, Egf, Egfr, Jag1, Jag2, Ncstn, Notch3, Psen1, Psen2, Psenen, Rps27a, Uba52, Ubb, Ubc, Wwp2, Ybx1